# Ribosome - Candidatus Desulfobacillus denitrificans
KEGG pathway ddz03010
Organism: Candidatus Desulfobacillus denitrificans (Prokaryotes > Bacteria > Betaproteobacteria > Desulfobacillus)
Genes are placed on KEGG's reference pathway by orthology. The organism may not use every step.
Class: Genetic Information Processing > Translation

Genes:
- DSYM_20040: 30S ribosomal protein S1 [K02945]
- DSYM_15270: 30S ribosomal protein S2 [K02967]
- DSYM_26520: 30S ribosomal protein S3 [K02982]
- DSYM_26330: 30S ribosomal protein S4 [K02986]
- DSYM_26410: 30S ribosomal protein S5 [K02988]
- DSYM_10980: 30S ribosomal protein S6 [K02990]
- DSYM_26620: 30S ribosomal protein S7 [K02992]
- DSYM_26440: 30S ribosomal protein S8 [K02994]
- DSYM_05200: 30S ribosomal protein S9 [K02996]
- DSYM_26590: 30S ribosomal protein S10 [K02946]
- DSYM_26340: 30S ribosomal protein S11 [K02948]
- DSYM_26630: 30S ribosomal protein S12 [K02950]
- DSYM_26350: 30S ribosomal protein S13 [K02952]
- DSYM_26450: 30S ribosomal protein S14 [K02954]
- DSYM_12500: 30S ribosomal protein S15 [K02956]
- DSYM_22800: 30S ribosomal protein S16 [K02959]
- DSYM_26490: 30S ribosomal protein S17 [K02961]
- DSYM_11000: 30S ribosomal protein S18 [K02963]
- DSYM_26540: 30S ribosomal protein S19 [K02965]
- DSYM_10160: 30S ribosomal protein S20 [K02968]
- DSYM_03720: 30S ribosomal protein S21 [K02970]
- DSYM_26680: 50S ribosomal protein L1 [K02863]
- DSYM_26550: 50S ribosomal protein L2 [K02886]
- DSYM_26580: 50S ribosomal protein L3 [K02906]
- DSYM_26570: 50S ribosomal protein L4 [K02926]
- DSYM_26460: 50S ribosomal protein L5 [K02931]
- DSYM_26430: 50S ribosomal protein L6 [K02933]
- DSYM_26660: 50S ribosomal protein L7/L12 [K02935]
- DSYM_11010: 50S ribosomal protein L9 [K02939]
- DSYM_26670: 50S ribosomal protein L10 [K02864]
- DSYM_26690: 50S ribosomal protein L11 [K02867]
- DSYM_05190: 50S ribosomal protein L13 [K02871]
- DSYM_26480: 50S ribosomal protein L14 [K02874]
- DSYM_26390: 50S ribosomal protein L15 [K02876]
- DSYM_26510: 50S ribosomal protein L16 [K02878]
- DSYM_26310: 50S ribosomal protein L17 [K02879]
- DSYM_26420: 50S ribosomal protein L18 [K02881]
- DSYM_22770: 50S ribosomal protein L19 [K02884]
- DSYM_17250: 50S ribosomal protein L20 [K02887]
- DSYM_06990: 50S ribosomal protein L21 [K02888]
- DSYM_26530: 50S ribosomal protein L22 [K02890]
- DSYM_26560: 50S ribosomal protein L23 [K02892]
- DSYM_26470: 50S ribosomal protein L24 [K02895]
- DSYM_03130: 50S ribosomal protein L25/general stress protein Ctc [K02897]
- DSYM_06980: 50S ribosomal protein L27 [K02899]
- DSYM_09430: 50S ribosomal protein L28 [K02902]
- DSYM_26500: 50S ribosomal protein L29 [K02904]
- DSYM_26400: 50S ribosomal protein L30 [K02907]
- DSYM_10370: 50S ribosomal protein L31 [K02909]
- DSYM_16040: 50S ribosomal protein L32 [K02911]
- DSYM_09420: 50S ribosomal protein L33 [K02913]
- DSYM_31040: 50S ribosomal protein L34 [K02914]
- DSYM_17260: 50S ribosomal protein L35 [K02916]
- DSYM_26360: 50S ribosomal protein L36 [K02919]
- DSYM_r00040: 16S ribosomal RNA [K01977]
